Carnitine biosynthesis in Metschnikowia aff. pulcherrima

Class: Amine and polyamine biosynthesis. Proteins placed by automatic annotation (unreviewed entries).

Member: trimethyllysine dioxygenase (EC 1.14.11.8). Genes: MPUL0A04570 (METSCH_A04570, A0A4P6XGQ8)
  N(6),N(6),N(6)-trimethyl-L-lysine + 2-oxoglutarate + O2 = (3S)-3-hydroxy-N(6),N(6),N(6)-trimethyl-L-lysine + succinate + CO2 [RHEA:14181]
